Organism: Nonomuraea jabiensis. Proteins placed by automatic annotation (unreviewed entries).

Sub-pathway: XMP from IMP
Step 1 of 1: IMP dehydrogenase (EC 1.1.1.205). Genes: guaB (HD596_003847, A0A7W9G4L0)
  IMP + NAD(+) + H2O = XMP + NADH + H(+) [RHEA:11708]

Pathway: XMP biosynthesis via de novo pathway (purine metabolism) in Nonomuraea jabiensis.
